Lipids in Streptomyces olivochromogenes DSM 40451
Subsystem of EMBL GEMs Streptomyces olivochromogenes DSM 40451, a genome-scale metabolic model of Streptomyces olivochromogenes DSM 40451. It holds 6 reactions and 7 genes.
The model file names no subsystems; reactions are grouped by the subsystem or pathway that their identifiers have in BiGG, VMH, KEGG or MetaCyc, so a group may be only a fragment of its pathway.

reaction | equation | compartment | EC | gene rule | PMID
Acetyl CoA C acyltransferase  decanoyl CoA | Acetyl-CoA + Decanoyl CoA ⇌ 3-Oxododecanoyl-CoA + CoA | cytosol | 2.3.1.16 | WP_054237276.1 | -
Acetyl CoA C acyltransferase  dodecanoyl CoA | Acetyl-CoA + Dodecanoyl CoA n C120CoA ⇌ 3-Oxotetradecanoyl-CoA + CoA | cytosol | - | WP_054237276.1 | -
Acyl CoA dehydrogenase  2 methylbutnoyl CoA | O2 + 2 2-Methylbutanoyl-CoA → 2 H2O + 2 Trans-2-Methylbut-2-enoyl-CoA | cytosol | 1.3.99.2 | WP_067373174.1 or WP_067381127.1 | -
Acyl CoA dehydrogenase  decanoyl CoA | NAD+ + Decanoyl CoA ⇌ Trans-Dec-2-enoyl-CoA + H+ + NADH | cytosol | 1.1.1, 1.3.99.3 | WP_067366370.1 or WP_067376062.1 | -
Acyl CoA dehydrogenase  dodecanoyl CoA | NAD+ + Dodecanoyl CoA n C120CoA ⇌ H+ + NADH + Trans Dodec 2 enoyl CoA | cytosol | - | WP_067366370.1 or WP_067376062.1 | -
B-ketoacyl synthetase (n-C14:0) | Acetyl-CoA + 17 H+ + 6 Malonyl-CoA + 12 NADPH → 6 CO2 + 7 CoA + 5 H2O + 12 NADP+ + Tetradecanoate (n-C14:0) | cytosol | 2.3.1.41 | WP_054231011.1 and WP_067384882.1 | -

Genes: WP_054237276.1, WP_067373174.1, WP_067381127.1, WP_067366370.1, WP_067376062.1, WP_054231011.1, WP_067384882.1